A KEGG organism pathway
Organism: Pantoea vagans C9-1 (Prokaryotes > Bacteria > Enterobacteria > Pantoea)
Derived from the reference map by orthology, which does not show that the pathway is active here.

Reactions:
- Succinate + Quinone => Fumarate + Hydroquinone. Quinone + Succinate <=> Hydroquinone + Fumarate (R02164, EC 1.3.5.1). Catalysed by succinate dehydrogenase flavoprotein subunit: sdhA (Pvag_0546); succinate dehydrogenase iron-sulfur subunit: sdhB (Pvag_0547); succinate dehydrogenase cytochrome b subunit: sdhC (Pvag_0544); succinate dehydrogenase membrane anchor subunit: sdhD (Pvag_0545).
- Ubiquinone + NADH + H+ => Ubiquinol + NAD+. Ubiquinone + NADH + H+ + 4 H+ <=> Ubiquinol + NAD+ + 4 H+ (R11945, EC 7.1.1.2). Catalysed by NADH-quinone oxidoreductase subunit A: nuoA (Pvag_2106); NADH-quinone oxidoreductase subunit B: nuoB (Pvag_2105); NADH-quinone oxidoreductase subunit E: nuoE (Pvag_2103); NADH-quinone oxidoreductase subunit F: nuoF (Pvag_2102); NADH-quinone oxidoreductase subunit G: nuoG (Pvag_2101); NADH-quinone oxidoreductase subunit H: nuoH (Pvag_2100); NADH-quinone oxidoreductase subunit I: nuoI (Pvag_2099); NADH-quinone oxidoreductase subunit J: nuoJ (Pvag_2098); NADH-quinone oxidoreductase subunit K: nuoK (Pvag_2097); NADH-quinone oxidoreductase subunit L: nuoL (Pvag_2096); NADH-quinone oxidoreductase subunit M: nuoM (Pvag_2095); NADH-quinone oxidoreductase subunit N: nuoN (Pvag_2094); NADH-quinone oxidoreductase subunit C/D: nuoC (Pvag_2104).

Other genes on the map:
- ndh (Pvag_0911): respiratory NADH dehydrogenase [K03885; EC 1.6.5.9]
- cyoE (Pvag_0367): protoheme IX farnesyltransferase [K02257; EC 2.5.1.141]
- cyoD (Pvag_0368): Cytochrome o ubiquinol oxidase protein cyoD [K02300]
- cyoC (Pvag_0369): cytochrome o ubiquinol oxidase subunit III [K02299]
- cyoB (Pvag_0370): ubiquinol oxidase subunit I [K02298; EC 7.1.1.3]
- cyoA (Pvag_0371): cytochrome o ubiquinol oxidase subunit II [K02297; EC 7.1.1.3]
- cydA (Pvag_0552): cytochrome d ubiquinol oxidase subunit I [K00425; EC 7.1.1.7]
- cioA (Pvag_2591): probable terminal oxidase subunit I [K00425; EC 7.1.1.7]
- cydb1 (Pvag_0553): cytochrome d ubiquinol oxidase subunit II [K00426; EC 7.1.1.7]
- cydb3 (Pvag_2590): probable terminal oxidase subunit II [K00426; EC 7.1.1.7]
- Pvag_0554: hypothetical protein [K00424; EC 7.1.1.7]
- atpA (Pvag_3261): membrane-bound ATP synthase, F1 sector, alpha-subunit [K02111; EC 7.1.2.2, 7.2.2.1]
- atpD (Pvag_3263): membrane-bound ATP synthase, F1 sector, beta-subunit [K02112; EC 7.1.2.2, 7.2.2.1]
- atpG (Pvag_3262): membrane-bound ATP synthase, F1 sector, gamma-subunit [K02115]
- atpH (Pvag_3260): membrane-bound ATP synthase, F1 sector, delta-subunit [K02113]
- atpC (Pvag_3264): membrane-bound ATP synthase, F1 sector, epsilon-subunit [K02114]
- atpB (Pvag_3257): membrane-bound ATP synthase, F0 sector, subunit a [K02108]
- atpF (Pvag_3259): ATP synthase subunit B protein [K02109]
- atpE (Pvag_3258): ATP synthase C chain [K02110]
- ppa (Pvag_2764): Inorganic pyrophosphatase [K01507; EC 3.6.1.1]
- ppaC (Pvag_0975): inorganic pyrophosphatase [K15986; EC 3.6.1.1]
- ppk (Pvag_2258): Polyphosphate kinase [K00937; EC 2.7.4.1]

Name of this pathway: Oxidative phosphorylation - Pantoea vagans C9-1
KEGG pathway pva00190
Class: Metabolism > Energy metabolism

Modules complete in this genome:
- Cytochrome bd ubiquinol oxidase (M00153)
- NADH:quinone oxidoreductase, prokaryotes (M00144)
- Succinate dehydrogenase, prokaryotes (M00149)
- Cytochrome o ubiquinol oxidase (M00417)
- F-type ATPase, prokaryotes and chloroplasts (M00157)
